Pathway: Folate biosynthesis - Devosia rhizosphaerae
KEGG pathway dri00790
Organism: Devosia rhizosphaerae (Prokaryotes > Bacteria > Alphaproteobacteria > Devosia)
The steps and any description are KEGG's general ones. This genome's genes are matched to them by orthology.
Only part of this genome's gene assignments is listed here.
Class: Metabolism > Metabolism of cofactors and vitamins

Reactions:
* GTP => Formamidopyrimidine nucleoside triphosphate. GTP + H2O <=> Formamidopyrimidine nucleoside triphosphate (R00428, EC 3.5.4.16). Catalysed by GTP cyclohydrolase IA: folE (QOV41_08330).
* Formamidopyrimidine nucleoside triphosphate => 2,5-Diaminopyrimidine nucleoside triphosphate. Formamidopyrimidine nucleoside triphosphate + H2O <=> 2,5-Diaminopyrimidine nucleoside triphosphate + Formate (R05046, EC 3.5.4.16). Catalysed by GTP cyclohydrolase IA: folE.
* 2,5-Diaminopyrimidine nucleoside triphosphate <=> 2,5-Diamino-6-(5'-triphosphoryl-3',4'-trihydroxy-2'-oxopentyl)-amino-4-oxopyrimidine (R05048, EC 3.5.4.16). Catalysed by GTP cyclohydrolase IA: folE.
* 2,5-Diamino-6-(5'-triphosphoryl-3',4'-trihydroxy-2'-oxopentyl)-amino-4-oxopyrimidine => 7,8-Dihydroneopterin 3'-triphosphate. 7,8-Dihydroneopterin 3'-triphosphate + H2O <=> 2,5-Diamino-6-(5'-triphosphoryl-3',4'-trihydroxy-2'-oxopentyl)-amino-4-oxopyrimidine (R04639, EC 3.5.4.16). Catalysed by GTP cyclohydrolase IA: folE.
* 7,8-Dihydroneopterin => 6-(Hydroxymethyl)-7,8-dihydropterin. 7,8-Dihydroneopterin <=> Glycolaldehyde + 6-(Hydroxymethyl)-7,8-dihydropterin (R03504, EC 4.1.2.25). Catalysed by 7,8-dihydroneopterin aldolase/epimerase/oxygenase: folB (QOV41_08785).
* 6-(Hydroxymethyl)-7,8-dihydropterin => 6-Hydroxymethyl-7,8-dihydropterin diphosphate. ATP + 6-(Hydroxymethyl)-7,8-dihydropterin <=> AMP + 6-Hydroxymethyl-7,8-dihydropterin diphosphate (R03503, EC 2.7.6.3). Catalysed by 2-amino-4-hydroxy-6-hydroxymethyldihydropteridine diphosphokinase: folK (QOV41_08780).
* 6-(Hydroxymethyl)-7,8-dihydropterin => Dihydropteroate. 6-(Hydroxymethyl)-7,8-dihydropterin + 4-Aminobenzoate <=> Dihydropteroate + H2O (R03066, EC 2.5.1.15). Catalysed by dihydropteroate synthase: folP (QOV41_08790).
* 6-Hydroxymethyl-7,8-dihydropterin diphosphate => Dihydropteroate. 6-Hydroxymethyl-7,8-dihydropterin diphosphate + 4-Aminobenzoate <=> Diphosphate + Dihydropteroate (R03067, EC 2.5.1.15). Catalysed by dihydropteroate synthase: folP.
* GTP => 2,5-Diamino-6-(5-phospho-D-ribosylamino)pyrimidin-4(3H)-one. GTP + 4 H2O <=> Formate + 2,5-Diamino-6-(5-phospho-D-ribosylamino)pyrimidin-4(3H)-one + 2 Orthophosphate (R00425, EC 3.5.4.25). Catalysed by 3,4-dihydroxy 2-butanone 4-phosphate synthase / GTP cyclohydrolase II: ribB (QOV41_12075).
* GTP => (8S)-3',8-Cyclo-7,8-dihydroguanosine 5'-triphosphate. GTP + S-Adenosyl-L-methionine + Reduced acceptor <=> (8S)-3',8-Cyclo-7,8-dihydroguanosine 5'-triphosphate + 5'-Deoxyadenosine + L-Methionine + Acceptor (R09394, EC 4.1.99.22). Catalysed by GTP 3',8-cyclase: moaA (QOV41_15085).
* (8S)-3',8-Cyclo-7,8-dihydroguanosine 5'-triphosphate => Precursor Z. (8S)-3',8-Cyclo-7,8-dihydroguanosine 5'-triphosphate + H2O <=> Precursor Z + Diphosphate (R11372, EC 4.6.1.17). Catalysed by cyclic pyranopterin monophosphate synthase: moaC (QOV41_10895).
* Molybdopterin => Adenylated molybdopterin. ATP + Molybdopterin <=> Diphosphate + Adenylated molybdopterin (R09726, EC 2.7.7.75). Catalysed by molybdopterin adenylyltransferase: moaB (QOV41_16355).
* 7,8-Dihydroneopterin => 7,8-Dihydroxanthopterin. 7,8-Dihydroneopterin + Oxygen <=> 7,8-Dihydroxanthopterin + Formate + Glycolaldehyde (R11037, EC 1.13.11.81). Catalysed by 7,8-dihydroneopterin aldolase/epimerase/oxygenase: folB.
* 7,8-Dihydroneopterin <=> 7,8-Dihydromonapterin (R11073, EC 5.1.99.8). Catalysed by 7,8-dihydroneopterin aldolase/epimerase/oxygenase: folB.
* Chorismate => 4-Amino-4-deoxychorismate. Chorismate + L-Glutamine <=> 4-Amino-4-deoxychorismate + L-Glutamate (R01716, EC 2.6.1.85). Catalysed by para-aminobenzoate synthetase / 4-amino-4-deoxychorismate lyase: pabB (QOV41_00895).
* 4-Amino-4-deoxychorismate => 4-Aminobenzoate. 4-Amino-4-deoxychorismate <=> 4-Aminobenzoate + Pyruvate (R05553, EC 4.1.3.38). Catalysed by para-aminobenzoate synthetase / 4-amino-4-deoxychorismate lyase: pabB.
